Organism: Mus musculus (translated from human by orthology)

Regulation collected from pathway and interaction resources:
1. Ar (Androgen receptor) regulates transcription of [this gene product] [HTRIdb; PMID 20610535]
2. Foxp3 (Forkhead box protein P3) regulates transcription of [this gene product] [HTRIdb; PMID 20554955]
3. Binding partners, no direction known: [this gene product] [HINT, IntAct; PMID 25002585, 31036715, 31470122]; Xiap [HINT, InnateDB, IntAct; PMID 15201285, 31036715, 31470122]

Target: Htra4
Identifier: A2RT60
Protein name: Serine protease HTRA4